Zeatin biosynthesis in Cryptococcus gattii serotype B (strain WM276 / ATCC MYA-4071)
Subsystem of Path2Models BMID000000142614, a genome-scale metabolic model of Cryptococcus gattii serotype B (strain WM276 / ATCC MYA-4071). It holds 1 reaction and 1 gene.
The model assigns no subsystems; reactions are grouped by the KEGG pathway of their KEGG reaction, so a group may be only a fragment of its pathway. Arrows are two-way because the pipeline did not curate directions.

1. delta2-isopentenyl-diphosphate:tRNA isopentenyltransferase (MNXR59223_i), EC 2.5.1.75, 2.5.1.8
   Dimethylallyl diphosphate + polynucleotide ⇌ diphosphate(3-) + tRNA containing 6-isopentenyladenosine  (intracellular)
   Genes: CGB_B4050W